Carbon fixation pathways in prokaryotes - Bacteroides zhangwenhongii
KEGG pathway bza00720
Organism: Bacteroides zhangwenhongii (Prokaryotes > Bacteria > Bacteroidota > Bacteroides)
Genes are placed on KEGG's reference pathway by orthology. The organism may not use every step.
Only part of this genome's gene assignments is listed here.
Class: Metabolism > Energy metabolism

Carbon fixation is an important pathway for autotrophs living in various environments. Plants and cyanobacteria fix CO2 as organic compounds using solar energy mainly by the reductive pentose phosphate cycle (also called Calvin cycle, Calvin-Benson cycle, or Calvin-Benson-Bassham cycle). There are, at least, five additional carbon fixation pathways known to exist in autotrophic bacteria and archaea, which differ in reducing compounds, energy source, and oxygen sensitivity of enzymes. (i) The reductive citric acid cycle (Arnon-Buchanan cycle) is found in microaerophiles and anaerobes, such as green sulfur bacteria. In one complete turn of this cycle, four molecules of CO2 are fixed by the enzymes that are sensitive to oxygen, resulting in the production of one molecule of oxaloacetate, which is itself an intermediate of the cycle. (ii) The reductive acetyl-CoA pathway (Wood-Ljungdahl pathway) is found in strictly anaerobic bacteria and archaea (Proteobacteria, Planctomycetes, Spirochaetes, and Euryarchaeota), some of which are methane-forming. A bifunctional enzyme, carbon monoxide dehydrogenase/acetyl-CoA synthase, catalyzes the reactions from CO2 to CO and from CO2 to a methyl group, and then to generate acetyl-CoA. (iii) The 3-hydroxypropionate bicycle is found in some green non-sulphur bacteria of the family Chloroflexaceae. In one complete turn of this bicycle, three molecules of bicarbonate are converted into one molecule of pyruvate. In addition, this bicycle provides the secondary benefit of useful intermediates for biosynthesis: acetyl-CoA, glyoxylate, and succinyl-CoA. (iv) The hydroxypropionate-hydroxybutyrate cycle is found in aerobic Crenarchaeota, Acidianus, Metallosphaera, and Sulfolobales. Some of the intermediates and the carboxylation reactions are the same as in the 3-hydroxypropionate bicycle. One complete turn of this cycle generates two molecules of acetyl-CoA, one of which is reutilized in the the cycle and the other is removed for cell material biosynthesis. (v) The dicarboxylate-hydroxybutyrate cycle was named after its intermediates: succinate (a kind of dicarboxylate) and hydroxybutyrate. This cycle has been found only in Ignicoccus hospitals, a strictly anaerobic hyperthermophilic archaea. Recent genome study suggests that this cycle may exist in Desulfurococcales (to which Ignicoccus belongs) and Thermoproteales (a taxon close to the origin of archaea). The first half of the cycle, from acetyl-CoA to succinate-CoA, corresponds to the reductive citric acid cycle and the latter half of the cycle, from succinate-CoA to two molecules of acetyl-CoA, corresponds to the hydroxypropionate-hydroxybutyrate cycle.

Reactions:
  Acetyl-CoA => Malonyl-CoA. ATP + Acetyl-CoA + HCO3- <=> ADP + Orthophosphate + Malonyl-CoA (R00742, EC 6.4.1.2). Catalysed by acetyl-CoA carboxylase, biotin carboxylase subunit: accC (ACNOHN_23245).
  (R)-Methylmalonyl-CoA <=> Succinyl-CoA (R00833, EC 5.4.99.2). Catalysed by methylmalonyl-CoA mutase: scpA (ACNOHN_23925), mutA (ACNOHN_23930).
  Acetyl-CoA => Pyruvate. 2 Reduced ferredoxin + Acetyl-CoA + CO2 + 2 H+ <=> 2 Oxidized ferredoxin + Pyruvate + CoA (R01196, EC 1.2.7.1). Catalysed by pyruvate-ferredoxin/flavodoxin oxidoreductase: nifJ (ACNOHN_22235).
  Acetyl-CoA => Pyruvate. Pyruvate + CoA + Oxidized flavodoxin <=> Acetyl-CoA + CO2 + Reduced flavodoxin (R10866, EC 1.2.8.1). Catalysed by pyruvate-ferredoxin/flavodoxin oxidoreductase: nifJ.
  Pyruvate => Phosphoenolpyruvate. ATP + Pyruvate + Orthophosphate <=> AMP + Phosphoenolpyruvate + Diphosphate (R00206, EC 2.7.9.1). Catalysed by pyruvate, orthophosphate dikinase: ppdK (ACNOHN_15800).
  Oxaloacetate => (S)-Malate. (S)-Malate + NAD+ <=> Oxaloacetate + NADH + H+ (R00342, EC 1.1.1.37). Catalysed by malate dehydrogenase: ACNOHN_07710.
  2-Oxoglutarate => Isocitrate. Isocitrate + NADP+ <=> 2-Oxoglutarate + CO2 + NADPH + H+ (R00267, EC 1.1.1.42). Catalysed by isocitrate dehydrogenase: icd (ACNOHN_23785).
  10-Formyltetrahydrofolate => 5,10-Methenyltetrahydrofolate. 5,10-Methenyltetrahydrofolate + H2O <=> 10-Formyltetrahydrofolate + H+ (R01655, EC 3.5.4.9). Catalysed by methylenetetrahydrofolate dehydrogenase (NADP+) / methenyltetrahydrofolate cyclohydrolase: folD (ACNOHN_10940).
  5,10-Methenyltetrahydrofolate => 5,10-Methylenetetrahydrofolate. 5,10-Methylenetetrahydrofolate + NADP+ <=> 5,10-Methenyltetrahydrofolate + NADPH (R01220, EC 1.5.1.5). Catalysed by methylenetetrahydrofolate dehydrogenase (NADP+) / methenyltetrahydrofolate cyclohydrolase: folD.
  5,10-Methylenetetrahydrofolate => 5-Methyltetrahydrofolate. 5-Methyltetrahydrofolate + NAD+ <=> 5,10-Methylenetetrahydrofolate + NADH + H+ (R07168, EC 1.5.1.54). Catalysed by methylenetetrahydrofolate reductase (NADH): metF (ACNOHN_01540).
  Acetyl-CoA <=> Acetyl phosphate. Acetyl-CoA + Orthophosphate <=> CoA + Acetyl phosphate (R00230, EC 2.3.1.8). Catalysed by phosphate acetyltransferase: pta (ACNOHN_02160).

Modules complete in this genome:
  Phosphate acetyltransferase-acetate kinase pathway, acetyl-CoA => acetate (M00579)
